IMP biosynthesis via de novo pathway in candidate division MSBL1 archaeon SCGC-AAA385D11

Class: Purine metabolism. Proteins placed by automatic annotation (unreviewed entries).

Sub-pathway: 5-amino-1-(5-phospho-D-ribosyl)imidazole from N(2)-formyl-N(1)-(5-phospho-D-ribosyl)glycinamide
Step 1 of 2: phosphoribosylformylglycinamidine synthase (EC 6.3.5.3); glutaminase (EC 3.5.1.2). Genes: purQ (AKJ58_00665, A0A133VP43)
  N(2)-formyl-N(1)-(5-phospho-beta-D-ribosyl)glycinamide + L-glutamine + ATP + H2O = 2-formamido-N(1)-(5-O-phospho-beta-D-ribosyl)acetamidine + L-glutamate + ADP + phosphate + H(+) [RHEA:17129]
  L-glutamine + H2O = L-glutamate + NH4(+) [RHEA:15889]

Sub-pathway: 5-amino-1-(5-phospho-D-ribosyl)imidazole-4-carboxylate from 5-amino-1-(5-phospho-D-ribosyl)imidazole (N5-CAIR route)
Step 2 of 2: 5-(carboxyamino)imidazole ribonucleotide mutase (EC 5.4.99.18). Genes: AKJ58_00705 (A0A133VP09)
  5-carboxyamino-1-(5-phospho-D-ribosyl)imidazole + H(+) = 5-amino-1-(5-phospho-D-ribosyl)imidazole-4-carboxylate [RHEA:13193]

Sub-pathway: 5-amino-1-(5-phospho-D-ribosyl)imidazole-4-carboxamide from 5-amino-1-(5-phospho-D-ribosyl)imidazole-4-carboxylate
Step 1 of 2: phosphoribosylaminoimidazolesuccinocarboxamide synthase (EC 6.3.2.6). Genes: purC (AKJ58_00700, A0A133VP34)
  5-amino-1-(5-phospho-D-ribosyl)imidazole-4-carboxylate + L-aspartate + ATP = (2S)-2-[5-amino-1-(5-phospho-beta-D-ribosyl)imidazole-4-carboxamido]succinate + ADP + phosphate + 2 H(+) [RHEA:22628]

Sub-pathway: 5-formamido-1-(5-phospho-D-ribosyl)imidazole-4-carboxamide from 5-amino-1-(5-phospho-D-ribosyl)imidazole-4-carboxamide (formate route)
Step 1 of 1: formate--phosphoribosylaminoimidazolecarboxamide ligase (EC 6.3.4.23). Genes: purP (AKJ58_00710, A0A133VP13)
  5-amino-1-(5-phospho-beta-D-ribosyl)imidazole-4-carboxamide + formate + ATP = 5-formamido-1-(5-phospho-D-ribosyl)imidazole-4-carboxamide + ADP + phosphate [RHEA:24836]

Not placed at a step:
Other members. Genes: AKJ58_00690 (A0A133VNZ9)
